Galactose metabolism in Methylovirgula ligni

Class: Carbohydrate metabolism. Proteins placed by automatic annotation (unreviewed entries).

Member: UDP-glucose 4-epimerase (EC 5.1.3.2). Genes: DES32_1199 (A0A3D9Z8G5)
  UDP-alpha-D-glucose = UDP-alpha-D-galactose [RHEA:22168]
